L-homocysteine biosynthesis in Rhynchosporium agropyri

Class: Amino-acid biosynthesis. Proteins placed by automatic annotation (unreviewed entries).

Sub-pathway: L-homocysteine from S-adenosyl-L-homocysteine
Step 1 of 1: adenosylhomocysteinase (EC 3.13.2.1). Genes: RAG0_11291 (A0A1E1L3Q8)
  S-adenosyl-L-homocysteine + H2O = L-homocysteine + adenosine [RHEA:21708]
